Protein biosynthesis > ribosome biogenesis > large ribosomal subunit (LSU) > LSU processome > pre-60S ribosomal subunit nuclear export > NOC export complexes
Spirodela polyrhiza, MapMan bin assignment (PLAZA 5.0)

Identifier: 17.1.2.2.2.1
Parent bin: Protein biosynthesis > ribosome biogenesis > large ribosomal subunit (LSU) > LSU processome > pre-60S ribosomal subunit nuclear export
Child terms with annotated genes: Protein biosynthesis > ribosome biogenesis > large ribosomal subunit (LSU) > LSU processome > pre-60S ribosomal subunit nuclear export > NOC export complexes > component NOC1/SWA2 (1); Protein biosynthesis > ribosome biogenesis > large ribosomal subunit (LSU) > LSU processome > pre-60S ribosomal subunit nuclear export > NOC export complexes > component NOC2 (2); Protein biosynthesis > ribosome biogenesis > large ribosomal subunit (LSU) > LSU processome > pre-60S ribosomal subunit nuclear export > NOC export complexes > component NOC3 (1)

Protein biosynthesis > ribosome biogenesis > large ribosomal subunit (LSU) > LSU processome > pre-60S ribosomal subunit nuclear export > NOC export complexes > component NOC1/SWA2 (1):
- Spipo12G0003000

Protein biosynthesis > ribosome biogenesis > large ribosomal subunit (LSU) > LSU processome > pre-60S ribosomal subunit nuclear export > NOC export complexes > component NOC2 (2):
- Spipo13G0049500
- Spipo1G0040000

Protein biosynthesis > ribosome biogenesis > large ribosomal subunit (LSU) > LSU processome > pre-60S ribosomal subunit nuclear export > NOC export complexes > component NOC3 (1):
- Spipo32G0000600
